Gluconeogenesis in Polynucleobacter kasalickyi

Class: Carbohydrate biosynthesis. Proteins placed by automatic annotation (unreviewed entries).

Member: phosphoenolpyruvate carboxykinase (GTP) (EC 4.1.1.32). Genes: pckG (SAMN06296008_11521, A0A1W2BRF7)
  oxaloacetate + GTP = phosphoenolpyruvate + GDP + CO2 [RHEA:10388]
Member: pyruvate, water dikinase (EC 2.7.9.2). Genes: SAMN06296008_10515 (A0A1W1ZC39)
  pyruvate + ATP + H2O = phosphoenolpyruvate + AMP + phosphate + 2 H(+) [RHEA:11364]
Member: glucose-6-phosphate isomerase (EC 5.3.1.9). Genes: pgi (SAMN06296008_101315, A0A1W1Y460)
  alpha-D-glucose 6-phosphate = beta-D-fructose 6-phosphate [RHEA:11816]
Member: triose-phosphate isomerase (EC 5.3.1.1). Genes: tpiA (SAMN06296008_106121, A0A1W1ZTU8)
  D-glyceraldehyde 3-phosphate = dihydroxyacetone phosphate [RHEA:18585]
